Metabolism of xenobiotics by cytochrome P450 in Neisseria brasiliensis
Subsystem of 2666100.4 (emmamglass/ProbioticsAndWomensHealth), a genome-scale metabolic model of Neisseria brasiliensis. It holds 20 reactions and 9 genes.
The model file names no subsystems; reactions are grouped by the subsystem or pathway that their identifiers have in BiGG, VMH, KEGG or MetaCyc, so a group may be only a fragment of its pathway.
Gene identifiers with a prefix, such as azq:G3580_12090, appear to be sequence matches in KEGG and can belong to other species.

1. glutathione-S-transferase, EC 2.5.1.18
   2,3-Epoxyaflatoxin B1 + GSH ⇌ Aflatoxin B1exo-8,9-epoxide-GSH  (cytosol)
   Genes: azq:G3580_12090 or nbl:GJV52_00585 or non:NOS3756_01140 or nbl:GJV52_11600 or nbl:GJV52_01920 or hsi:BOX17_13615

2. 1,1-Dichloroethylene-Epoxide:Glutathione S-(Chloroepoxyethyl)Transferase [2-(S-Glutathionyl)Acetyl-Chloride-Forming], EC 2.5.1.18
   2,2-Dichlorooxirane + GSH ⇌ 2-(S-Glutathionyl)acetyl chloride + Cl- + H+  (cytosol)
   Genes: azq:G3580_12090 or nbl:GJV52_00585 or non:NOS3756_01140 or nbl:GJV52_11600 or nbl:GJV52_01920 or hsi:BOX17_13615

3. Trichloroethene:Glutathione S-(1,2-Dichlorovinyl)Transferase, EC 2.5.1.18
   TCE + GSH ⇌ DCVG + H+ + Cl-  (cytosol)
   Genes: azq:G3580_12090 or nbl:GJV52_00585 or non:NOS3756_01140 or nbl:GJV52_11600 or nbl:GJV52_01920 or hsi:BOX17_13615

4. 2-(S-Glutathionyl)Acetyl-Chloride:Glutathione 2-(S-Glutathionyl)Acetyltransferase, EC 2.5.1.18
   GSH + 2-(S-Glutathionyl)acetyl chloride ⇌ 2-(S-Glutathionyl)acetyl glutathione + H+ + Cl-  (cytosol)
   Genes: azq:G3580_12090 or nbl:GJV52_00585 or non:NOS3756_01140 or nbl:GJV52_11600 or nbl:GJV52_01920 or hsi:BOX17_13615

5. Chloroacetyl-Chloride:Glutathione S-Chloroacetyltransferase, EC 2.5.1.18
   Chloroacetyl chloride + GSH ⇌ S-(2-Chloroacetyl)glutathione + H+ + Cl-  (cytosol)
   Genes: azq:G3580_12090 or nbl:GJV52_00585 or non:NOS3756_01140 or nbl:GJV52_11600 or nbl:GJV52_01920 or hsi:BOX17_13615

6. 1-Nitro-5-Hydroxy-6-Glutathionyl-5,6-Dihydronaphthalene Glutathione-Lyase (Epoxide-Forming), EC 2.5.1.18
   1-Nitronaphthalene-5,6-oxide + GSH ⇌ 1-Nitro-5-hydroxy-6-glutathionyl-5,6-dihydronaphthalene  (cytosol)
   Genes: azq:G3580_12090 or nbl:GJV52_00585 or non:NOS3756_01140 or nbl:GJV52_11600 or nbl:GJV52_01920 or hsi:BOX17_13615

7. 1-Nitro-7-Hydroxy-8-Glutathionyl-7,8-Dihydronaphthalene Glutathione-Lyase (Epoxide-Forming), EC 2.5.1.18
   1-Nitronaphthalene-7,8-oxide + GSH ⇌ 1-Nitro-7-hydroxy-8-glutathionyl-7,8-dihydronaphthalene  (cytosol)
   Genes: azq:G3580_12090 or nbl:GJV52_00585 or non:NOS3756_01140 or nbl:GJV52_11600 or nbl:GJV52_01920 or hsi:BOX17_13615

8. 2,3-Dihydro-2-S-Glutathionyl-3-Hydroxy Bromobenzene Glutathione-Lyase (Epoxide-Forming), EC 2.5.1.18
   Bromobenzene-2,3-oxide + GSH ⇌ 2,3-Dihydro-2-S-glutathionyl-3-hydroxy bromobenzene  (cytosol)
   Genes: azq:G3580_12090 or nbl:GJV52_00585 or non:NOS3756_01140 or nbl:GJV52_11600 or nbl:GJV52_01920 or hsi:BOX17_13615

9. 7,8-dihydro-7-hydroxy-8-S-glutathionyl-benzo[a]pyrene hydrolase, EC 2.5.1.18
   Benzo[a]pyrene-cis-7,8-dihydrodiol + GSH ⇌ 7,8-Dihydro-7-hydroxy-8-S-glutathionyl-benzo[a]pyrene + H2O  (cytosol)
   Genes: azq:G3580_12090 or nbl:GJV52_00585 or non:NOS3756_01140 or nbl:GJV52_11600 or nbl:GJV52_01920 or hsi:BOX17_13615

10. (1S)-Hydroxy-(2S)-Glutathionyl-1,2-Dihydronaphthalene Glutathione-Lyase (Epoxide-Forming), EC 2.5.1.18
   (1S,2R)-Naphthalene epoxide + GSH ⇌ (1S)-Hydroxy-(2S)-glutathionyl-1,2-dihydronaphthalene  (cytosol)
   Genes: azq:G3580_12090 or nbl:GJV52_00585 or non:NOS3756_01140 or nbl:GJV52_11600 or nbl:GJV52_01920 or hsi:BOX17_13615

11. S-(2,2-Dichloro-1-Hydroxy)Ethyl-Glutathione 2,2-Dichloroacetaldehyde-Lyase (Glutathione-Forming), EC 2.5.1.18
   2,2-Dichloroacetaldehyde + GSH ⇌ S-(2,2-Dichloro-1-hydroxy)ethyl glutathione  (cytosol)
   Genes: azq:G3580_12090 or nbl:GJV52_00585 or non:NOS3756_01140 or nbl:GJV52_11600 or nbl:GJV52_01920 or hsi:BOX17_13615

12. 4,5-Dihydro-4-Hydroxy-5-S-Glutathionyl-Benzo[A]Pyrene Glutathione-Lyase (Epoxide-Forming), EC 2.5.1.18
   Benzo[a]pyrene-4,5-oxide + GSH ⇌ 4,5-Dihydro-4-hydroxy-5-S-glutathionyl-benzo[a]pyrene  (cytosol)
   Genes: azq:G3580_12090 or nbl:GJV52_00585 or non:NOS3756_01140 or nbl:GJV52_11600 or nbl:GJV52_01920 or hsi:BOX17_13615

13. 2-Bromoacetaldehyde:Glutathione S-(Formylmethyl)Transferase, EC 2.5.1.18
   2-Bromoacetaldehyde + GSH ⇌ HBr + S-(Formylmethyl)glutathione + H+  (cytosol)
   Genes: azq:G3580_12090 or nbl:GJV52_00585 or non:NOS3756_01140 or nbl:GJV52_11600 or nbl:GJV52_01920 or hsi:BOX17_13615

14. 1,2-Dibromoethane:Glutathione Ethylenetransferase, EC 2.5.1.18
   1,2-Dibromoethane + GSH ⇌ Glutathione episulfonium ion + H+ + 2 HBr  (cytosol)
   Genes: azq:G3580_12090 or nbl:GJV52_00585 or non:NOS3756_01140 or nbl:GJV52_11600 or nbl:GJV52_01920 or hsi:BOX17_13615

15. (1R)-Glutathionyl-(2R)-Hydroxy-1,2-Dihydronaphthalene Glutathione-Lyase (Epoxide-Forming), EC 2.5.1.18
   GSH + (1S,2R)-Naphthalene epoxide ⇌ (1R)-Glutathionyl-(2R)-hydroxy-1,2-dihydronaphthalene  (cytosol)
   Genes: azq:G3580_12090 or nbl:GJV52_00585 or non:NOS3756_01140 or nbl:GJV52_11600 or nbl:GJV52_01920 or hsi:BOX17_13615

16. 3,4-Dihydro-3-Hydroxy-4-S-Glutathionyl Bromobenzene Glutathione-Lyase (Epoxide-Forming), EC 2.5.1.18
   Bromobenzene-3,4-oxide + GSH ⇌ 3,4-Dihydro-3-hydroxy-4-S-glutathionyl bromobenzene  (cytosol)
   Genes: azq:G3580_12090 or nbl:GJV52_00585 or non:NOS3756_01140 or nbl:GJV52_11600 or nbl:GJV52_01920 or hsi:BOX17_13615

17. 1-Nitro-5-Glutathionyl-6-Hydroxy-5,6-Dihydronaphthalene Glutathione-Lyase (Epoxide-Forming), EC 2.5.1.18
   GSH + 1-Nitronaphthalene-5,6-oxide ⇌ 1-Nitro-5-glutathionyl-6-hydroxy-5,6-dihydronaphthalene  (cytosol)
   Genes: azq:G3580_12090 or nbl:GJV52_00585 or non:NOS3756_01140 or nbl:GJV52_11600 or nbl:GJV52_01920 or hsi:BOX17_13615

18. (1R)-Hydroxy-(2R)-Glutathionyl-1,2-Dihydronaphthalene Glutathione-Lyase (Epoxide-Forming), EC 2.5.1.18
   (1R,2S)-Naphthalene epoxide + GSH ⇌ (1R)-Hydroxy-(2R)-glutathionyl-1,2-dihydronaphthalene  (cytosol)
   Genes: azq:G3580_12090 or nbl:GJV52_00585 or non:NOS3756_01140 or nbl:GJV52_11600 or nbl:GJV52_01920 or hsi:BOX17_13615

19. 1-Nitro-7-Glutathionyl-8-Hydroxy-7,8-Dihydronaphthalene Glutathione-Lyase (Epoxide-Forming), EC 2.5.1.18
   GSH + 1-Nitronaphthalene-7,8-oxide ⇌ 1-Nitro-7-glutathionyl-8-hydroxy-7,8-dihydronaphthalene  (cytosol)
   Genes: azq:G3580_12090 or nbl:GJV52_00585 or non:NOS3756_01140 or nbl:GJV52_11600 or nbl:GJV52_01920 or hsi:BOX17_13615

20. Trichloroethanol:NAD+ oxidoreductase, EC 1.1.1.1
   Chloral hydrate + NADH + H+ ⇌ Trichloroethanol + H2O + NAD  (cytosol)
   Genes: nbl:GJV52_00490 or std:SPPN_10495 or naq:D0T90_00265

Genes: azq:G3580_12090, nbl:GJV52_00585, non:NOS3756_01140, nbl:GJV52_11600, nbl:GJV52_01920, hsi:BOX17_13615, nbl:GJV52_00490, std:SPPN_10495, naq:D0T90_00265